MapMan bin: Coenzyme metabolism > S-adenosyl methionine (SAM) cycle
Species: Helianthus annuus
Database: MapMan bin assignment (PLAZA 5.0)
Identifier: 7.3
Parent bin: Coenzyme metabolism
Child terms with annotated genes: Coenzyme metabolism > S-adenosyl methionine (SAM) cycle > S-adenosyl methionine synthetase (7); Coenzyme metabolism > S-adenosyl methionine (SAM) cycle > S-adenosyl homocysteine hydrolase (3)

Coenzyme metabolism > S-adenosyl methionine (SAM) cycle > S-adenosyl methionine synthetase (7):
- HanXRQChr01g0027791
- HanXRQChr07g0194741
- HanXRQChr14g0454811
- HanXRQChr05g0148381
- HanXRQChr13g0400841
- HanXRQChr01g0027801
- HanXRQChr02g0051721

Coenzyme metabolism > S-adenosyl methionine (SAM) cycle > S-adenosyl homocysteine hydrolase (3):
HanXRQChr07g0185591, HanXRQChr01g0022151, HanXRQChr15g0485791
